Organism: Scedosporium apiospermum. Proteins placed by automatic annotation (unreviewed entries).

Sub-pathway: chorismate from D-erythrose 4-phosphate and phosphoenolpyruvate
Step 1 of 7: 3-deoxy-7-phosphoheptulonate synthase (EC 2.5.1.54). Genes: SAPIO_CDS5606 (A0A084G506), SAPIO_CDS2575 (A0A084GCS4)
  D-erythrose 4-phosphate + phosphoenolpyruvate + H2O = 7-phospho-2-dehydro-3-deoxy-D-arabino-heptonate + phosphate [RHEA:14717]
Step 6 of 7: 3-phosphoshikimate 1-carboxyvinyltransferase (EC 2.5.1.19); 3-dehydroquinate synthase (EC 4.2.3.4); 3-dehydroquinate dehydratase (EC 4.2.1.10); shikimate dehydrogenase (NADP(+)) (EC 1.1.1.25); shikimate kinase (EC 2.7.1.71). Genes: SAPIO_CDS3886 (A0A084G8T8)
  3-phosphoshikimate + phosphoenolpyruvate = 5-O-(1-carboxyvinyl)-3-phosphoshikimate + phosphate [RHEA:21256]
  7-phospho-2-dehydro-3-deoxy-D-arabino-heptonate = 3-dehydroquinate + phosphate [RHEA:21968]
  3-dehydroquinate = 3-dehydroshikimate + H2O [RHEA:21096]
  shikimate + NADP(+) = 3-dehydroshikimate + NADPH + H(+) [RHEA:17737]
  shikimate + ATP = 3-phosphoshikimate + ADP + H(+) [RHEA:13121]

Not placed at a step:
Other members. Genes: SAPIO_CDS1113 (A0A084GFW4)

Pathway: chorismate biosynthesis (metabolic intermediate biosynthesis) in Scedosporium apiospermum.
